Thiamine metabolism - Planococcus faecalis
KEGG pathway pfae00730
Organism: Planococcus faecalis (Prokaryotes > Bacteria > Bacilli > Planococcus)
Genes are placed on KEGG's reference pathway by orthology. The organism may not use every step.
Class: Metabolism > Metabolism of cofactors and vitamins

Thiamine salvage pathway, HMP/HET => TMP (module M00899, complete in this genome):
1. 5-(2-Hydroxyethyl)-4-methylthiazole => 4-Methyl-5-(2-phosphooxyethyl)thiazole. ATP + 5-(2-Hydroxyethyl)-4-methylthiazole <=> ADP + 4-Methyl-5-(2-phosphooxyethyl)thiazole (R04448, EC 2.7.1.50). Catalysed by hydroxyethylthiazole kinase: AJGP001_15590.
2. New starting compound: 4-Amino-5-hydroxymethyl-2-methylpyrimidine => 4-Amino-2-methyl-5-(phosphooxymethyl)pyrimidine. ATP + 4-Amino-5-hydroxymethyl-2-methylpyrimidine <=> ADP + 4-Amino-2-methyl-5-(phosphooxymethyl)pyrimidine (R03471, EC 2.7.1.49). Catalysed by hydroxymethylpyrimidine/phosphomethylpyrimidine kinase: AJGP001_15585.
3. 4-Amino-2-methyl-5-(phosphooxymethyl)pyrimidine => 4-Amino-5-hydroxymethyl-2-methylpyrimidine diphosphate. ATP + 4-Amino-2-methyl-5-(phosphooxymethyl)pyrimidine <=> ADP + 4-Amino-5-hydroxymethyl-2-methylpyrimidine diphosphate (R04509, EC 2.7.4.7). Catalysed by hydroxymethylpyrimidine/phosphomethylpyrimidine kinase: AJGP001_15585.
4. 4-Amino-5-hydroxymethyl-2-methylpyrimidine diphosphate + 4-Methyl-5-(2-phosphooxyethyl)thiazole => Thiamin monophosphate. 4-Amino-5-hydroxymethyl-2-methylpyrimidine diphosphate + 4-Methyl-5-(2-phosphooxyethyl)thiazole <=> Diphosphate + Thiamin monophosphate (R03223, EC 2.5.1.3). Catalysed by thiamine-phosphate pyrophosphorylase: AJGP001_15580.

Further reactions:
* Adenylyl-[sulfur-carrier protein] => Thiocarboxy-[sulfur-carrier protein]. [Enzyme]-S-sulfanylcysteine + Adenylyl-[sulfur-carrier protein] + Reduced acceptor <=> AMP + Thiocarboxy-[sulfur-carrier protein] + [Enzyme]-cysteine + Acceptor (R07461, EC 2.8.1.4). Catalysed by tRNA uracil 4-sulfurtransferase: AJGP001_06605.
* 4-Amino-5-hydroxymethyl-2-methylpyrimidine diphosphate + 2-(2-Carboxy-4-methylthiazol-5-yl)ethyl phosphate => Thiamin monophosphate. 4-Amino-5-hydroxymethyl-2-methylpyrimidine diphosphate + 2-(2-Carboxy-4-methylthiazol-5-yl)ethyl phosphate <=> Thiamin monophosphate + Diphosphate + CO2 (R10712, EC 2.5.1.3). Catalysed by thiamine-phosphate pyrophosphorylase: AJGP001_15580.
* Thiamin monophosphate => Thiamine. Thiamin monophosphate + H2O <=> Thiamine + Orthophosphate (R02135, EC 3.1.3.1, 3.1.3.100). Catalysed by alkaline phosphatase: AJGP001_16895; ribosome biogenesis GTPase / thiamine phosphate phosphatase: AJGP001_05215, AJGP001_11495.
* Thiamine => Thiamin diphosphate. ATP + Thiamine <=> AMP + Thiamin diphosphate (R00619, EC 2.7.6.2). Catalysed by thiamine pyrophosphokinase: AJGP001_11485.
* Thiamin diphosphate => Thiamin monophosphate. Thiamin diphosphate + H2O <=> Thiamin monophosphate + Orthophosphate (R00615, EC 3.6.1.-). Catalysed by ribosome biogenesis GTPase / thiamine phosphate phosphatase: AJGP001_05215, AJGP001_11495.
* Thiamin diphosphate => Thiamin triphosphate. Thiamin diphosphate + ADP <=> Thiamin triphosphate + AMP (R11319, EC 2.7.4.3). Catalysed by adenylate kinase: AJGP001_00780.
* Thiamine => 4-Amino-5-hydroxymethyl-2-methylpyrimidine + 5-(2-Hydroxyethyl)-4-methylthiazole. Thiamine + H2O <=> 4-Amino-5-hydroxymethyl-2-methylpyrimidine + 5-(2-Hydroxyethyl)-4-methylthiazole + H+ (R02133, EC 3.5.99.2). Catalysed by thiaminase (transcriptional activator TenA): AJGP001_15595.
* 4-Amino-5-aminomethyl-2-methylpyrimidine => 4-Amino-5-hydroxymethyl-2-methylpyrimidine. 4-Amino-5-aminomethyl-2-methylpyrimidine + H2O <=> 4-Amino-5-hydroxymethyl-2-methylpyrimidine + Ammonia (R09993, EC 3.5.99.2). Catalysed by thiaminase (transcriptional activator TenA): AJGP001_15595.
* D-Glyceraldehyde 3-phosphate + Pyruvate => 1-Deoxy-D-xylulose 5-phosphate. Pyruvate + D-Glyceraldehyde 3-phosphate <=> 1-Deoxy-D-xylulose 5-phosphate + CO2 (R05636, EC 2.2.1.7). Catalysed by 1-deoxy-D-xylulose-5-phosphate synthase: AJGP001_07970.
* [Enzyme]-cysteine + L-Cysteine => [Enzyme]-S-sulfanylcysteine. [Enzyme]-cysteine + L-Cysteine <=> [Enzyme]-S-sulfanylcysteine + L-Alanine (R07460, EC 2.8.1.7). Catalysed by cysteine desulfurase: AJGP001_06600, AJGP001_07400.

Compounds on the reference map, across all species:
NAD+; Pyridoxal phosphate; Pyruvate; Glycine; Thiamin diphosphate; L-Tyrosine; L-Cysteine; D-Glyceraldehyde 3-phosphate; Thiamine; Thiamin monophosphate; 4-Amino-5-hydroxymethyl-2-methylpyrimidine; Thiamine acetic acid; Thiamin triphosphate; Aminoimidazole ribotide; 5-(2-Hydroxyethyl)-4-methylthiazole; 4-Methyl-5-(2-phosphooxyethyl)thiazole; 4-Amino-2-methyl-5-(phosphooxymethyl)pyrimidine; 4-Amino-5-hydroxymethyl-2-methylpyrimidine diphosphate; Thiamine aldehyde; 1-Deoxy-D-xylulose 5-phosphate; Iminoglycine; Sulfur-carrier protein; [Enzyme]-cysteine; [Enzyme]-S-sulfanylcysteine; Adenylyl-[sulfur-carrier protein]; Thiocarboxy-[sulfur-carrier protein]; N-Formyl-4-amino-5-aminomethyl-2-methylpyrimidine; 2-[(2R,5Z)-2-Carboxy-4-methylthiazol-5(2H)-ylidene]ethyl phosphate; 2-(2-Carboxy-4-methylthiazol-5-yl)ethyl phosphate; 4-Amino-5-aminomethyl-2-methylpyrimidine; ADP-5-ethyl-4-methylthiazole-2-carboxylate

Modules complete in this genome:
* Thiamine salvage pathway, HMP/HET => TMP (M00899)

Related pathways:
* Glycolysis / Gluconeogenesis; Purine metabolism; Glycine, serine and threonine metabolism; Cysteine and methionine metabolism; Phenylalanine, tyrosine and tryptophan biosynthesis; Vitamin B6 metabolism
